MapMan bin: RNA biosynthesis > RNA polymerase II-dependent transcription > RNA polymerase-II phosphorylation/dephosphorylation > CTDK-I protein kinase complex > T-class cyclin regulatory component
Species: Carpinus fangiana
Database: MapMan bin assignment (PLAZA 5.0)
Identifier: 15.3.2.1.2
Parent bin: RNA biosynthesis > RNA polymerase II-dependent transcription > RNA polymerase-II phosphorylation/dephosphorylation > CTDK-I protein kinase complex

Genes assigned to this bin (1):
- Cfa000744
